Organism: Chitinibacter fontanus. Proteins placed by automatic annotation (unreviewed entries).

Sub-pathway: spermidine from putrescine
Step 1 of 1: spermidine synthase (EC 2.5.1.16). Genes: speE (HZU75_13415, A0A7D5Z878)
  S-adenosyl 3-(methylsulfanyl)propylamine + putrescine = S-methyl-5'-thioadenosine + spermidine + H(+) [RHEA:12721]

Pathway: spermidine biosynthesis (amine and polyamine biosynthesis) in Chitinibacter fontanus.
